Organism: Rattus norvegicus (translated from human by orthology)

Regulation collected from pathway and interaction resources:
- Rara acts on [this gene product] [SPIKE; PMID 16081280]
- Sh3kbp1 (SH3 domain-containing kinase-binding protein 1) inhibits [this gene product] [CA1, Cui2007, Wang; PMID 11564708]
- Signalling regulators without a cited paper, each activates [this gene product]: A6KGH0 [Cui2007, Wang]
- A0A0G2QBZ5 induces transcription of [this gene product] [ExTRI, NTNU.Curated, TFactS; PMID 8631847, 9234931]
- A6K9B6 represses transcription of [this gene product] [Pavlidis2021; PMID 19667090]
- A6KCU0 induces transcription of [this gene product] [TFactS; PMID 9234931]
- Ctnnb1 induces transcription of [this gene product] [TFactS; PMID 15592430]
- Myc (Myc proto-oncogene protein) induces transcription of [this gene product] [TFactS; PMID 11085504]
- Rxra induces transcription of [this gene product] [TFactS; PMID 9234931]
- Transcription factors without a cited paper, each induces transcription of [this gene product]: Nfia [TFactS]; Rara [PAZAR, TFactS, DoRothEA confidence D]
- Binding partners, no direction known: A6JW94 [CA1, Cui2007, Wang; PMID 11313948]

Target: Rbp1
Identifier: P02696
Protein name: Retinol-binding protein 1